Glycerophospholipid metabolism in Pantoea septica LMG 5345 (part 1 of 2)
Subsystem of EMBL GEMs Pantoea septica LMG 5345, a genome-scale metabolic model of Pantoea septica LMG 5345. It holds 218 reactions and 23 genes.
The model file names no subsystems; reactions are grouped by the subsystem or pathway that their identifiers have in BiGG, VMH, KEGG or MetaCyc, so a group may be only a fragment of its pathway.

1. Acyl-(acyl carrier protein):phosphate acyltransferase (C12:0) (ACPPAT120)
   Dodecanoyl-ACP (n-C12:0ACP) + H+ + Phosphate -> Acyl carrier protein + Dodecanoly-phosphate (n-C12:0)  (cytosol)
   Genes: acpP [WP_025901771_1] and WP_033789502.1

2. Acyl-phosphate:glycerol-3-phosphate acyltransferase (C12:0) (APG3PAT120)
   Dodecanoly-phosphate (n-C12:0) + Glycerol 3-phosphate -> 1-dodecanoyl-sn-glycerol 3-phosphate + H+ + Phosphate  (cytosol)
   Genes: WP_033792244.1

3. 1-tetradecanoyl-sn-glycerol 3-phosphate O-acyltransferase (n-C12:0) (AGPAT120), EC 2.3.1.51
   1-dodecanoyl-sn-glycerol 3-phosphate + Dodecanoyl-ACP (n-C12:0ACP) -> Acyl carrier protein + 1,2-didodecanoyl-sn-glycerol 3-phosphate  (cytosol)
   Genes: WP_084883388.1

4. CDP-diacylglycerol synthetase (n-C12:0) (DASYN120), EC 2.7.7.41
   CTP + H+ + 1,2-didodecanoyl-sn-glycerol 3-phosphate -> CDP-1,2-didodecanoylglycerol + Diphosphate  (cytosol)
   Genes: WP_033793567.1

5. CDP-Diacylglycerol pyrophostatase (n-C12:0) (CDAPPA120), EC 3.6.1.26
   CDP-1,2-didodecanoylglycerol + H2O -> CMP + 2 H+ + 1,2-didodecanoyl-sn-glycerol 3-phosphate  (cytosol)
   Genes: WP_084883601.1

6. Phosphatidate phosphatase (n-C12:0) (PAPA120)
   H2O + 1,2-didodecanoyl-sn-glycerol 3-phosphate -> 1,2-Diacyl-sn-glycerol (didodecanoyl, n-C12:0) + Phosphate  (cytosol)
   Genes: WP_033790328.1

7. Diacylglycerol kinase (n-C12:0) (DAGK120)
   1,2-Diacyl-sn-glycerol (didodecanoyl, n-C12:0) + ATP -> ADP + H+ + 1,2-didodecanoyl-sn-glycerol 3-phosphate  (cytosol)
   Genes: WP_033749143.1

8. Phosphatidylglycerol synthase (n-C12:0) (PGSA120), EC 2.7.8.5
   CDP-1,2-didodecanoylglycerol + Glycerol 3-phosphate -> CMP + H+ + Phosphatidylglycerophosphate (didodecanoyl, n-C12:0)  (cytosol)
   Genes: WP_033789425.1

9. Phosphatidylglycerol phosphate phosphatase (n-C14:0) (PGPP120), EC 3.1.3.27
   H2O + Phosphatidylglycerophosphate (didodecanoyl, n-C12:0) -> Phosphatidylglycerol (didodecanoyl, n-C12:0) + Phosphate  (cytosol)
   Genes: WP_033788792.1 or WP_033790328.1

10. Phosphatidylserine syntase (n-C12:0) (PSSA120), EC 2.7.8.8
   CDP-1,2-didodecanoylglycerol + L-Serine -> CMP + H+ + Phosphatidylserine (didodecanoyl, n-C12:0)  (cytosol)
   Genes: WP_084885972.1

11. Phosphatidylserine decarboxylase (n-C12:0) (PSD120), EC 4.1.1.65
   H+ + Phosphatidylserine (didodecanoyl, n-C12:0) -> CO2 + Phosphatidylethanolamine (didodecanoyl, n-C12:0)  (cytosol)
   Genes: asd [WP_033754823_1]

12. Acylphosphatase (C12:0) (APH120)
   Dodecanoly-phosphate (n-C12:0) + H2O -> Dodecanoate (n-C12:0) + 2 H+ + Phosphate  (cytosol)
   Genes: WP_084884027.1

13. 2-acyl-glycerophospho-ethanolamine acyltransferase (n-C12:0) (2AGPEAT120)
   2-Acyl-sn-glycero-3-phosphoethanolamine (n-C12:0) + ATP + Dodecanoate (n-C12:0) -> AMP + Phosphatidylethanolamine (didodecanoyl, n-C12:0) + Diphosphate  (cytosol)
   Genes: WP_084882146.1

14. 2-acyl-glycerophospho-glycerol acyltransferase (n-C12:0) (2AGPGAT120)
   2-Acyl-sn-glycero-3-phosphoglycerol (n-C12:0) + ATP + Dodecanoate (n-C12:0) -> AMP + Phosphatidylglycerol (didodecanoyl, n-C12:0) + Diphosphate  (cytosol)
   Genes: WP_084882146.1

15. Acyl-(acyl carrier protein):phosphate acyltransferase (C14:0) (ACPPAT140)
   H+ + Myristoyl-ACP (n-C14:0ACP) + Phosphate -> Acyl carrier protein + Tetradecanoyl-phosphate (n-C14:0)  (cytosol)
   Genes: acpP [WP_025901771_1] and WP_033789502.1

16. Acyl-phosphate:glycerol-3-phosphate acyltransferase (C14:0) (APG3PAT140)
   Glycerol 3-phosphate + Tetradecanoyl-phosphate (n-C14:0) -> 1-tetradecanoyl-sn-glycerol 3-phosphate + H+ + Phosphate  (cytosol)
   Genes: WP_033792244.1

17. 1-tetradecanoyl-sn-glycerol 3-phosphate O-acyltransferase (n-C14:0) (AGPAT140), EC 2.3.1.51
   1-tetradecanoyl-sn-glycerol 3-phosphate + Myristoyl-ACP (n-C14:0ACP) -> Acyl carrier protein + 1,2-ditetradecanoyl-sn-glycerol 3-phosphate  (cytosol)
   Genes: WP_084883388.1

18. CDP-diacylglycerol synthetase (n-C14:0) (DASYN140), EC 2.7.7.41
   CTP + H+ + 1,2-ditetradecanoyl-sn-glycerol 3-phosphate -> CDP-1,2-ditetradecanoylglycerol + Diphosphate  (cytosol)
   Genes: WP_033793567.1

19. CDP-Diacylglycerol pyrophostatase (n-C14:0) (CDAPPA140), EC 3.6.1.26
   CDP-1,2-ditetradecanoylglycerol + H2O -> CMP + 2 H+ + 1,2-ditetradecanoyl-sn-glycerol 3-phosphate  (cytosol)
   Genes: WP_084883601.1

20. Phosphatidate phosphatase (n-C14:0) (PAPA140)
   H2O + 1,2-ditetradecanoyl-sn-glycerol 3-phosphate -> 1,2-Diacyl-sn-glycerol (ditetradecanoyl, n-C14:0) + Phosphate  (cytosol)
   Genes: WP_033790328.1

21. Diacylglycerol kinase (n-C14:0) (DAGK140)
   1,2-Diacyl-sn-glycerol (ditetradecanoyl, n-C14:0) + ATP -> ADP + H+ + 1,2-ditetradecanoyl-sn-glycerol 3-phosphate  (cytosol)
   Genes: WP_033749143.1

22. Phosphatidylglycerol synthase (n-C14:0) (PGSA140)
   CDP-1,2-ditetradecanoylglycerol + Glycerol 3-phosphate -> CMP + H+ + Phosphatidylglycerophosphate (ditetradecanoyl, n-C14:0)  (cytosol)
   Genes: WP_033789425.1

23. Phosphatidylglycerol phosphate phosphatase (n-C14:0) (PGPP140)
   H2O + Phosphatidylglycerophosphate (ditetradecanoyl, n-C14:0) -> Phosphatidylglycerol (ditetradecanoyl, n-C14:0) + Phosphate  (cytosol)
   Genes: WP_033788792.1 or WP_033790328.1

24. Phosphatidylserine syntase (n-C14:0) (PSSA140)
   CDP-1,2-ditetradecanoylglycerol + L-Serine -> CMP + H+ + Phosphatidylserine (ditetradecanoyl, n-C14:0)  (cytosol)
   Genes: WP_084885972.1

25. Phosphatidylserine decarboxylase (n-C14:0) (PSD140)
   H+ + Phosphatidylserine (ditetradecanoyl, n-C14:0) -> CO2 + Phosphatidylethanolamine (ditetradecanoyl, n-C14:0)  (cytosol)
   Genes: asd [WP_033754823_1]

26. Acylphosphatase (C14:0) (APH140)
   H2O + Tetradecanoyl-phosphate (n-C14:0) -> 2 H+ + Phosphate + Tetradecanoate (n-C14:0)  (cytosol)
   Genes: WP_084884027.1

27. 2-acyl-glycerophospho-ethanolamine acyltransferase (n-C14:0) (2AGPEAT140)
   2-Acyl-sn-glycero-3-phosphoethanolamine (n-C14:0) + ATP + Tetradecanoate (n-C14:0) -> AMP + Phosphatidylethanolamine (ditetradecanoyl, n-C14:0) + Diphosphate  (cytosol)
   Genes: WP_084882146.1

28. 2-acyl-glycerophospho-glycerol acyltransferase (n-C14:0) (2AGPGAT140)
   2-Acyl-sn-glycero-3-phosphoglycerol (n-C14:0) + ATP + Tetradecanoate (n-C14:0) -> AMP + Phosphatidylglycerol (ditetradecanoyl, n-C14:0) + Diphosphate  (cytosol)
   Genes: WP_084882146.1

29. Acyl-(acyl carrier protein):phosphate acyltransferase (C14:1) (ACPPAT141)
   H+ + Phosphate + Cis-tetradec-7-enoyl-[acyl-carrier protein] (n-C14:1) -> Acyl carrier protein + Tetradecanoyl-phosphate (n-C14:1)  (cytosol)
   Genes: acpP [WP_025901771_1] and WP_033789502.1

30. Acyl-phosphate:glycerol-3-phosphate acyltransferase (C14:1) (APG3PAT141)
   Glycerol 3-phosphate + Tetradecanoyl-phosphate (n-C14:1) -> 1-tetradec-7-enoyl-sn-glycerol 3-phosphate + H+ + Phosphate  (cytosol)
   Genes: WP_033792244.1

31. 1-tetradec-7-enoyl-sn-glycerol 3-phosphate O-acyltransferase (n-C14:1) (AGPAT141), EC 2.3.1.51
   1-tetradec-7-enoyl-sn-glycerol 3-phosphate + Cis-tetradec-7-enoyl-[acyl-carrier protein] (n-C14:1) -> Acyl carrier protein + 1,2-ditetradec-7-enoyl-sn-glycerol 3-phosphate  (cytosol)
   Genes: WP_084883388.1

32. CDP-diacylglycerol synthetase (n-C14:1) (DASYN141), EC 2.7.7.41
   CTP + H+ + 1,2-ditetradec-7-enoyl-sn-glycerol 3-phosphate -> CDP-1,2-ditetradec-7-enoylglycerol + Diphosphate  (cytosol)
   Genes: WP_033793567.1

33. CDP-Diacylglycerol pyrophostatase (n-C14:1) (CDAPPA141), EC 3.6.1.26
   CDP-1,2-ditetradec-7-enoylglycerol + H2O -> CMP + 2 H+ + 1,2-ditetradec-7-enoyl-sn-glycerol 3-phosphate  (cytosol)
   Genes: WP_084883601.1

34. Phosphatidate phosphatase (n-C14:1) (PAPA141)
   H2O + 1,2-ditetradec-7-enoyl-sn-glycerol 3-phosphate -> 1,2-Diacyl-sn-glycerol (ditetradec-7-enoyl, n-C14:1) + Phosphate  (cytosol)
   Genes: WP_033790328.1

35. Diacylglycerol kinase (n-C14:1) (DAGK141)
   1,2-Diacyl-sn-glycerol (ditetradec-7-enoyl, n-C14:1) + ATP -> ADP + H+ + 1,2-ditetradec-7-enoyl-sn-glycerol 3-phosphate  (cytosol)
   Genes: WP_033749143.1

36. Phosphatidylglycerol synthase (n-C14:1) (PGSA141)
   CDP-1,2-ditetradec-7-enoylglycerol + Glycerol 3-phosphate -> CMP + H+ + Phosphatidylglycerophosphate (ditetradec-7-enoyl, n-C14:1)  (cytosol)
   Genes: WP_033789425.1

37. Phosphatidylglycerol phosphate phosphatase (n-C14:1) (PGPP141)
   H2O + Phosphatidylglycerophosphate (ditetradec-7-enoyl, n-C14:1) -> Phosphatidylglycerol (ditetradec-7-enoyl, n-C14:1) + Phosphate  (cytosol)
   Genes: WP_033788792.1 or WP_033790328.1

38. Phosphatidylserine syntase (n-C14:1) (PSSA141)
   CDP-1,2-ditetradec-7-enoylglycerol + L-Serine -> CMP + H+ + Phosphatidylserine (ditetradec-7-enoyl, n-C14:1)  (cytosol)
   Genes: WP_084885972.1

39. Phosphatidylserine decarboxylase (n-C14:1) (PSD141)
   H+ + Phosphatidylserine (ditetradec-7-enoyl, n-C14:1) -> CO2 + Phosphatidylethanolamine (ditetradec-7-enoyl, n-C14:1)  (cytosol)
   Genes: asd [WP_033754823_1]

40. Acylphosphatase (C14:1) (APH141)
   H2O + Tetradecanoyl-phosphate (n-C14:1) -> 2 H+ + Phosphate + Tetradecenoate (n-C14:1)  (cytosol)
   Genes: WP_084884027.1

41. 2-acyl-glycerophospho-ethanolamine acyltransferase (n-C14:1) (2AGPEAT141)
   2-Acyl-sn-glycero-3-phosphoethanolamine (n-C14:1) + ATP + Tetradecenoate (n-C14:1) -> AMP + Phosphatidylethanolamine (ditetradec-7-enoyl, n-C14:1) + Diphosphate  (cytosol)
   Genes: WP_084882146.1

42. 2-acyl-glycerophospho-glycerol acyltransferase (n-C14:1) (2AGPGAT141)
   2-Acyl-sn-glycero-3-phosphoglycerol (n-C14:1) + ATP + Tetradecenoate (n-C14:1) -> AMP + Phosphatidylglycerol (ditetradec-7-enoyl, n-C14:1) + Diphosphate  (cytosol)
   Genes: WP_084882146.1

43. Acyl-(acyl carrier protein):phosphate acyltransferase (C16:0) (ACPPAT160)
   H+ + Palmitoyl-ACP (n-C16:0ACP) + Phosphate -> Acyl carrier protein + Hexadecanoyl-phosphate (n-C16:0)  (cytosol)
   Genes: acpP [WP_025901771_1] and WP_033789502.1

44. Acyl-phosphate:glycerol-3-phosphate acyltransferase (C16:0) (APG3PAT160)
   Glycerol 3-phosphate + Hexadecanoyl-phosphate (n-C16:0) -> 1-hexadecanoyl-sn-glycerol 3-phosphate + H+ + Phosphate  (cytosol)
   Genes: WP_033792244.1

45. 1-hexadecanoyl-sn-glycerol 3-phosphate O-acyltransferase (n-C16:0) (AGPAT160), EC 2.3.1.51
   1-hexadecanoyl-sn-glycerol 3-phosphate + Palmitoyl-ACP (n-C16:0ACP) -> Acyl carrier protein + 1,2-dihexadecanoyl-sn-glycerol 3-phosphate  (cytosol)
   Genes: WP_084883388.1

46. CDP-diacylglycerol synthetase (n-C16:0) (DASYN160), EC 2.7.7.41
   CTP + H+ + 1,2-dihexadecanoyl-sn-glycerol 3-phosphate -> CDP-1,2-dihexadecanoylglycerol + Diphosphate  (cytosol)
   Genes: WP_033793567.1

47. CDP-Diacylglycerol pyrophostatase (n-C16:0) (CDAPPA160), EC 3.6.1.26
   CDP-1,2-dihexadecanoylglycerol + H2O -> CMP + 2 H+ + 1,2-dihexadecanoyl-sn-glycerol 3-phosphate  (cytosol)
   Genes: WP_084883601.1

48. Phosphatidate phosphatase (n-C16:0) (PAPA160), EC 3.1.3.4
   H2O + 1,2-dihexadecanoyl-sn-glycerol 3-phosphate -> 1,2-Diacyl-sn-glycerol (dihexadecanoyl, n-C16:0) + Phosphate  (cytosol)
   Genes: WP_033790328.1

49. Diacylglycerol kinase (n-C16:0) (DAGK160), EC 2.7.1.107
   1,2-Diacyl-sn-glycerol (dihexadecanoyl, n-C16:0) + ATP -> ADP + H+ + 1,2-dihexadecanoyl-sn-glycerol 3-phosphate  (cytosol)
   Genes: WP_033749143.1

50. Phosphatidylglycerol synthase (n-C16:0) (PGSA160), EC 2.7.8.5
   CDP-1,2-dihexadecanoylglycerol + Glycerol 3-phosphate -> CMP + H+ + Phosphatidylglycerophosphate (dihexadecanoyl, n-C16:0)  (cytosol)
   Genes: WP_033789425.1

51. Phosphatidylglycerol phosphate phosphatase (n-C16:0) (PGPP160), EC 3.1.3.27
   H2O + Phosphatidylglycerophosphate (dihexadecanoyl, n-C16:0) -> Phosphatidylglycerol (dihexadecanoyl, n-C16:0) + Phosphate  (cytosol)
   Genes: WP_033788792.1 or WP_033790328.1

52. Phosphatidylserine syntase (n-C16:0) (PSSA160), EC 2.7.8.8
   CDP-1,2-dihexadecanoylglycerol + L-Serine -> CMP + H+ + Phosphatidylserine (dihexadecanoyl, n-C16:0)  (cytosol)
   Genes: WP_084885972.1

53. Phosphatidylserine decarboxylase (n-C16:0) (PSD160), EC 4.1.1.65
   H+ + Phosphatidylserine (dihexadecanoyl, n-C16:0) -> CO2 + Phosphatidylethanolamine (dihexadecanoyl, n-C16:0)  (cytosol)
   Genes: asd [WP_033754823_1]

54. Acylphosphatase (C16:0) (APH160)
   H2O + Hexadecanoyl-phosphate (n-C16:0) -> 2 H+ + Hexadecanoate (n-C16:0) + Phosphate  (cytosol)
   Genes: WP_084884027.1

55. 2-acyl-glycerophospho-ethanolamine acyltransferase (n-C16:0) (2AGPEAT160), EC 2.3.1.40
   2-Acyl-sn-glycero-3-phosphoethanolamine (n-C16:0) + ATP + Hexadecanoate (n-C16:0) -> AMP + Phosphatidylethanolamine (dihexadecanoyl, n-C16:0) + Diphosphate  (cytosol)
   Genes: WP_084882146.1

56. 2-acyl-glycerophospho-glycerol acyltransferase (n-C16:0) (2AGPGAT160)
   2-Acyl-sn-glycero-3-phosphoglycerol (n-C16:0) + ATP + Hexadecanoate (n-C16:0) -> AMP + Phosphatidylglycerol (dihexadecanoyl, n-C16:0) + Diphosphate  (cytosol)
   Genes: WP_084882146.1

57. Acyl-(acyl carrier protein):phosphate acyltransferase (C16:1) (ACPPAT161)
   H+ + Cis-hexadec-9-enoyl-[acyl-carrier protein] (n-C16:1) + Phosphate -> Acyl carrier protein + Hexadecanoyl-phosphate (n-C16:1)  (cytosol)
   Genes: acpP [WP_025901771_1] and WP_033789502.1

58. Acyl-phosphate:glycerol-3-phosphate acyltransferase (C16:1) (APG3PAT161)
   Glycerol 3-phosphate + Hexadecanoyl-phosphate (n-C16:1) -> 1-hexadec-9-enoyl-sn-glycerol 3-phosphate + H+ + Phosphate  (cytosol)
   Genes: WP_033792244.1

59. 1-hexadec-7-enoyl-sn-glycerol 3-phosphate O-acyltransferase (n-C16:1) (AGPAT161), EC 2.3.1.51
   1-hexadec-9-enoyl-sn-glycerol 3-phosphate + Cis-hexadec-9-enoyl-[acyl-carrier protein] (n-C16:1) -> Acyl carrier protein + 1,2-dihexadec-9-enoyl-sn-glycerol 3-phosphate  (cytosol)
   Genes: WP_084883388.1

60. CDP-diacylglycerol synthetase (n-C16:1) (DASYN161), EC 2.7.7.41
   CTP + H+ + 1,2-dihexadec-9-enoyl-sn-glycerol 3-phosphate -> CDP-1,2-dihexadec-9-enoylglycerol + Diphosphate  (cytosol)
   Genes: WP_033793567.1

61. CDP-Diacylglycerol pyrophostatase (n-C16:1) (CDAPPA161), EC 3.6.1.26
   CDP-1,2-dihexadec-9-enoylglycerol + H2O -> CMP + 2 H+ + 1,2-dihexadec-9-enoyl-sn-glycerol 3-phosphate  (cytosol)
   Genes: WP_084883601.1

62. Phosphatidate phosphatase (n-C16:1) (PAPA161)
   H2O + 1,2-dihexadec-9-enoyl-sn-glycerol 3-phosphate -> 1,2-Diacyl-sn-glycerol (dihexadec-9-enoyl, n-C16:1) + Phosphate  (cytosol)
   Genes: WP_033790328.1

63. Diacylglycerol kinase (n-C16:1) (DAGK161)
   1,2-Diacyl-sn-glycerol (dihexadec-9-enoyl, n-C16:1) + ATP -> ADP + H+ + 1,2-dihexadec-9-enoyl-sn-glycerol 3-phosphate  (cytosol)
   Genes: WP_033749143.1

64. Phosphatidylglycerol synthase (n-C16:1) (PGSA161), EC 2.7.8.5
   CDP-1,2-dihexadec-9-enoylglycerol + Glycerol 3-phosphate -> CMP + H+ + Phosphatidylglycerophosphate (dihexadec-9-enoyl, n-C16:1)  (cytosol)
   Genes: WP_033789425.1

65. Phosphatidylglycerol phosphate phosphatase (n-C16:1) (PGPP161), EC 3.1.3.27
   H2O + Phosphatidylglycerophosphate (dihexadec-9-enoyl, n-C16:1) -> Phosphatidylglycerol (dihexadec-9-enoyl, n-C16:1) + Phosphate  (cytosol)
   Genes: WP_033788792.1 or WP_033790328.1

66. Phosphatidylserine syntase (n-C16:1) (PSSA161), EC 2.7.8.8
   CDP-1,2-dihexadec-9-enoylglycerol + L-Serine -> CMP + H+ + Phosphatidylserine (dihexadec-9-enoyl, n-C16:1)  (cytosol)
   Genes: WP_084885972.1

67. Phosphatidylserine decarboxylase (n-C16:1) (PSD161), EC 4.1.1.65
   H+ + Phosphatidylserine (dihexadec-9-enoyl, n-C16:1) -> CO2 + Phosphatidylethanolamine (dihexadec-9enoyl, n-C16:1)  (cytosol)
   Genes: asd [WP_033754823_1]

68. Acylphosphatase (C16:1) (APH161)
   H2O + Hexadecanoyl-phosphate (n-C16:1) -> 2 H+ + Hexadecenoate (n-C16:1) + Phosphate  (cytosol)
   Genes: WP_084884027.1

69. 2-acyl-glycerophospho-ethanolamine acyltransferase (n-C16:1) (2AGPEAT161)
   2-Acyl-sn-glycero-3-phosphoethanolamine (n-C16:1) + ATP + Hexadecenoate (n-C16:1) -> AMP + Phosphatidylethanolamine (dihexadec-9enoyl, n-C16:1) + Diphosphate  (cytosol)
   Genes: WP_084882146.1

70. 2-acyl-glycerophospho-glycerol acyltransferase (n-C16:1) (2AGPGAT161)
   2-Acyl-sn-glycero-3-phosphoglycerol (n-C16:1) + ATP + Hexadecenoate (n-C16:1) -> AMP + Phosphatidylglycerol (dihexadec-9-enoyl, n-C16:1) + Diphosphate  (cytosol)
   Genes: WP_084882146.1

71. Acyl-(acyl carrier protein):phosphate acyltransferase (C18:0) (ACPPAT180)
   H+ + Octadecanoyl-ACP (n-C18:0ACP) + Phosphate -> Acyl carrier protein + Octadecanoyl-phosphate (n-C18:0)  (cytosol)
   Genes: acpP [WP_025901771_1] and WP_033789502.1

72. Acyl-phosphate:glycerol-3-phosphate acyltransferase (C18:0) (APG3PAT180)
   Glycerol 3-phosphate + Octadecanoyl-phosphate (n-C18:0) -> 1-octadecanoyl-sn-glycerol 3-phosphate + H+ + Phosphate  (cytosol)
   Genes: WP_033792244.1

73. 1-octadecanoyl-sn-glycerol 3-phosphate O-acyltransferase (n-C18:0) (AGPAT180), EC 2.3.1.51
   1-octadecanoyl-sn-glycerol 3-phosphate + Octadecanoyl-ACP (n-C18:0ACP) -> Acyl carrier protein + 1,2-dioctadecanoyl-sn-glycerol 3-phosphate  (cytosol)
   Genes: WP_084883388.1

74. CDP-diacylglycerol synthetase (n-C18:0) (DASYN180), EC 2.7.7.41
   CTP + H+ + 1,2-dioctadecanoyl-sn-glycerol 3-phosphate -> CDP-1,2-dioctadecanoylglycerol + Diphosphate  (cytosol)
   Genes: WP_033793567.1

75. CDP-Diacylglycerol pyrophostatase (n-C18:0) (CDAPPA180), EC 3.6.1.26
   CDP-1,2-dioctadecanoylglycerol + H2O -> CMP + 2 H+ + 1,2-dioctadecanoyl-sn-glycerol 3-phosphate  (cytosol)
   Genes: WP_084883601.1

76. Phosphatidate phosphatase (n-C18:0) (PAPA180)
   H2O + 1,2-dioctadecanoyl-sn-glycerol 3-phosphate -> 1,2-Diacyl-sn-glycerol (dioctadecanoyl, n-C18:0) + Phosphate  (cytosol)
   Genes: WP_033790328.1

77. Diacylglycerol kinase (n-C18:0) (DAGK180)
   1,2-Diacyl-sn-glycerol (dioctadecanoyl, n-C18:0) + ATP -> ADP + H+ + 1,2-dioctadecanoyl-sn-glycerol 3-phosphate  (cytosol)
   Genes: WP_033749143.1

78. Phosphatidylglycerol synthase (n-C18:0) (PGSA180), EC 2.7.8.5
   CDP-1,2-dioctadecanoylglycerol + Glycerol 3-phosphate -> CMP + H+ + Phosphatidylglycerophosphate (dioctadecanoyl, n-C18:0)  (cytosol)
   Genes: WP_033789425.1

79. Phosphatidylglycerol phosphate phosphatase (n-C18:0) (PGPP180), EC 3.1.3.27
   H2O + Phosphatidylglycerophosphate (dioctadecanoyl, n-C18:0) -> Phosphatidylglycerol (dioctadecanoyl, n-C18:0) + Phosphate  (cytosol)
   Genes: WP_033788792.1 or WP_033790328.1

80. Phosphatidylserine syntase (n-C18:0) (PSSA180), EC 2.7.8.8
   CDP-1,2-dioctadecanoylglycerol + L-Serine -> CMP + H+ + Phosphatidylserine (dioctadecanoyl, n-C18:0)  (cytosol)
   Genes: WP_084885972.1

81. Phosphatidylserine decarboxylase (n-C18:0) (PSD180), EC 4.1.1.65
   H+ + Phosphatidylserine (dioctadecanoyl, n-C18:0) -> CO2 + Phosphatidylethanolamine (dioctadecanoyl, n-C18:0)  (cytosol)
   Genes: asd [WP_033754823_1]

82. Acylphosphatase (C18:0) (APH180)
   H2O + Octadecanoyl-phosphate (n-C18:0) -> 2 H+ + Octadecanoate (n-C18:0) + Phosphate  (cytosol)
   Genes: WP_084884027.1

83. 2-acyl-glycerophospho-ethanolamine acyltransferase (n-C18:0) (2AGPEAT180), EC 2.3.1.40
   2-Acyl-sn-glycero-3-phosphoethanolamine (n-C18:0) + ATP + Octadecanoate (n-C18:0) -> AMP + Phosphatidylethanolamine (dioctadecanoyl, n-C18:0) + Diphosphate  (cytosol)
   Genes: WP_084882146.1

84. 2-acyl-glycerophospho-glycerol acyltransferase (n-C18:0) (2AGPGAT180)
   2-Acyl-sn-glycero-3-phosphoglycerol (n-C18:0) + ATP + Octadecanoate (n-C18:0) -> AMP + Phosphatidylglycerol (dioctadecanoyl, n-C18:0) + Diphosphate  (cytosol)
   Genes: WP_084882146.1

85. Acyl-(acyl carrier protein):phosphate acyltransferase (C18:1) (ACPPAT181)
   H+ + Cis-octadec-11-enoyl-[acyl-carrier protein] (n-C18:1) + Phosphate -> Acyl carrier protein + Octadecanoyl-phosphate (n-C18:1)  (cytosol)
   Genes: acpP [WP_025901771_1] and WP_033789502.1

86. Acyl-phosphate:glycerol-3-phosphate acyltransferase (C18:1) (APG3PAT181)
   Glycerol 3-phosphate + Octadecanoyl-phosphate (n-C18:1) -> 1-octadec-11-enoyl-sn-glycerol 3-phosphate + H+ + Phosphate  (cytosol)
   Genes: WP_033792244.1

87. 1-octadec-7-enoyl-sn-glycerol 3-phosphate O-acyltransferase (n-C18:1) (AGPAT181), EC 2.3.1.51
   1-octadec-11-enoyl-sn-glycerol 3-phosphate + Cis-octadec-11-enoyl-[acyl-carrier protein] (n-C18:1) -> Acyl carrier protein + 1,2-dioctadec-11-enoyl-sn-glycerol 3-phosphate  (cytosol)
   Genes: WP_084883388.1

88. CDP-diacylglycerol synthetase (n-C18:1) (DASYN181), EC 2.7.7.41
   CTP + H+ + 1,2-dioctadec-11-enoyl-sn-glycerol 3-phosphate -> CDP-1,2-dioctadec-11-enoylglycerol + Diphosphate  (cytosol)
   Genes: WP_033793567.1

89. CDP-Diacylglycerol pyrophostatase (n-C18:1) (CDAPPA181), EC 3.6.1.26
   CDP-1,2-dioctadec-11-enoylglycerol + H2O -> CMP + 2 H+ + 1,2-dioctadec-11-enoyl-sn-glycerol 3-phosphate  (cytosol)
   Genes: WP_084883601.1

90. Phosphatidate phosphatase (n-C18:1) (PAPA181)
   H2O + 1,2-dioctadec-11-enoyl-sn-glycerol 3-phosphate -> 1,2-Diacyl-sn-glycerol (dioctadec-11-enoyl, n-C18:1) + Phosphate  (cytosol)
   Genes: WP_033790328.1

91. Diacylglycerol kinase (n-C18:1) (DAGK181)
   1,2-Diacyl-sn-glycerol (dioctadec-11-enoyl, n-C18:1) + ATP -> ADP + H+ + 1,2-dioctadec-11-enoyl-sn-glycerol 3-phosphate  (cytosol)
   Genes: WP_033749143.1

92. Phosphatidylglycerol synthase (n-C18:1) (PGSA181), EC 2.7.8.5
   CDP-1,2-dioctadec-11-enoylglycerol + Glycerol 3-phosphate -> CMP + H+ + Phosphatidylglycerophosphate (dioctadec-11-enoyl, n-C18:1)  (cytosol)
   Genes: WP_033789425.1

93. Phosphatidylglycerol phosphate phosphatase (n-C18:1) (PGPP181), EC 3.1.3.27
   H2O + Phosphatidylglycerophosphate (dioctadec-11-enoyl, n-C18:1) -> Phosphatidylglycerol (dioctadec-11-enoyl, n-C18:1) + Phosphate  (cytosol)
   Genes: WP_033788792.1 or WP_033790328.1

94. Phosphatidylserine syntase (n-C18:1) (PSSA181), EC 2.7.8.8
   CDP-1,2-dioctadec-11-enoylglycerol + L-Serine -> CMP + H+ + Phosphatidylserine (dioctadec-11-enoyl, n-C18:1)  (cytosol)
   Genes: WP_084885972.1

95. Phosphatidylserine decarboxylase (n-C18:1) (PSD181), EC 4.1.1.65
   H+ + Phosphatidylserine (dioctadec-11-enoyl, n-C18:1) -> CO2 + Phosphatidylethanolamine (dioctadec-11-enoyl, n-C18:1)  (cytosol)
   Genes: asd [WP_033754823_1]

96. Acylphosphatase (C18:1) (APH181)
   H2O + Octadecanoyl-phosphate (n-C18:1) -> 2 H+ + Octadecenoate (n-C18:1) + Phosphate  (cytosol)
   Genes: WP_084884027.1

97. 2-acyl-glycerophospho-ethanolamine acyltransferase (n-C18:1) (2AGPEAT181)
   2-Acyl-sn-glycero-3-phosphoethanolamine (n-C18:1) + ATP + Octadecenoate (n-C18:1) -> AMP + Phosphatidylethanolamine (dioctadec-11-enoyl, n-C18:1) + Diphosphate  (cytosol)
   Genes: WP_084882146.1

98. 2-acyl-glycerophospho-glycerol acyltransferase (n-C18:1) (2AGPGAT181)
   2-Acyl-sn-glycero-3-phosphoglycerol (n-C18:1) + ATP + Octadecenoate (n-C18:1) -> AMP + Phosphatidylglycerol (dioctadec-11-enoyl, n-C18:1) + Diphosphate  (cytosol)
   Genes: WP_084882146.1

99. Glycerol-3-phosphate dehydrogenase (NADP) (G3PD2_1), EC 1.1.1.94
   Dihydroxyacetone phosphate + H+ + NADPH -> Glycerol 3-phosphate + NADP+  (cytosol)
   Genes: WP_084883597.1

100. Glycerol-3-phosphate acyltransferase (C12:0) (G3PAT120), EC 2.3.1.15
   Dodecanoyl-ACP (n-C12:0ACP) + Glycerol 3-phosphate -> 1-dodecanoyl-sn-glycerol 3-phosphate + Acyl carrier protein  (cytosol)
   Genes: WP_084885063.1 or (acpP [WP_025901771_1] and WP_084885063.1)

101. Glycerol-3-phosphate acyltransferase (C14:0) (G3PAT140), EC 2.3.1.15
   Glycerol 3-phosphate + Myristoyl-ACP (n-C14:0ACP) -> 1-tetradecanoyl-sn-glycerol 3-phosphate + Acyl carrier protein  (cytosol)
   Genes: WP_084885063.1 or (acpP [WP_025901771_1] and WP_084885063.1)

102. Glycerol-3-phosphate acyltransferase (C14:1) (G3PAT141), EC 2.3.1.15
   Glycerol 3-phosphate + Cis-tetradec-7-enoyl-[acyl-carrier protein] (n-C14:1) -> 1-tetradec-7-enoyl-sn-glycerol 3-phosphate + Acyl carrier protein  (cytosol)
   Genes: WP_084885063.1 or (acpP [WP_025901771_1] and WP_084885063.1)

103. Glycerol-3-phosphate acyltransferase (C16:0) (G3PAT160), EC 2.3.1.15
   Glycerol 3-phosphate + Palmitoyl-ACP (n-C16:0ACP) -> 1-hexadecanoyl-sn-glycerol 3-phosphate + Acyl carrier protein  (cytosol)
   Genes: WP_084885063.1 or (acpP [WP_025901771_1] and WP_084885063.1)

104. Glycerol-3-phosphate acyltransferase (C16:1) (G3PAT161), EC 2.3.1.15
   Glycerol 3-phosphate + Cis-hexadec-9-enoyl-[acyl-carrier protein] (n-C16:1) -> 1-hexadec-9-enoyl-sn-glycerol 3-phosphate + Acyl carrier protein  (cytosol)
   Genes: WP_084885063.1 or (acpP [WP_025901771_1] and WP_084885063.1)

105. Glycerol-3-phosphate acyltransferase (C18:0) (G3PAT180), EC 2.3.1.15
   Glycerol 3-phosphate + Octadecanoyl-ACP (n-C18:0ACP) -> 1-octadecanoyl-sn-glycerol 3-phosphate + Acyl carrier protein  (cytosol)
   Genes: WP_084885063.1 or (acpP [WP_025901771_1] and WP_084885063.1)

106. Glycerol-3-phosphate acyltransferase (C18:1) (G3PAT181), EC 2.3.1.15
   Glycerol 3-phosphate + Cis-octadec-11-enoyl-[acyl-carrier protein] (n-C18:1) -> 1-octadec-11-enoyl-sn-glycerol 3-phosphate + Acyl carrier protein  (cytosol)
   Genes: WP_084885063.1 or (acpP [WP_025901771_1] and WP_084885063.1)

107. Glycerophosphodiester phosphodiesterase (Glycerophosphocholine) (GPDDA1), EC 3.1.4.46
   Sn-Glycero-3-phosphocholine + H2O -> Choline + Glycerol 3-phosphate + H+  (cytosol)
   Genes: WP_084882214.1

108. Glycerophosphodiester phosphodiesterase (Glycerophosphoserine) (GPDDA3), EC 3.1.4.46
   Glycerophosphoserine + H2O -> Glycerol 3-phosphate + H+ + L-Serine  (cytosol)
   Genes: WP_084882214.1

109. Glycerophosphodiester phosphodiesterase (Glycerophosphoinositol) (GPDDA5), EC 3.1.4.44
   Sn-Glycero-3-phospho-1-inositol + H2O -> Glycerol 3-phosphate + H+ + Myo-Inositol  (cytosol)
   Genes: WP_084882214.1

110. Lysophospholipase L2 (2-acylglycerophosphotidate, n-C12:0) (LPLIPAL2A120), EC 3.1.1.5
   2-dodecanoyl-sn-glycerol 3-phosphate + H2O -> Dodecanoate (n-C12:0) + Glycerol 3-phosphate + 2 H+  (cytosol)
   Genes: WP_084884567.1

111. Lysophospholipase L2 (2-acylglycerophosphotidate, n-C14:0) (LPLIPAL2A140), EC 3.1.1.5
   2-tetradecanoyl-sn-glycerol 3-phosphate + H2O -> Glycerol 3-phosphate + 2 H+ + Tetradecanoate (n-C14:0)  (cytosol)
   Genes: WP_084884567.1

112. Lysophospholipase L2 (2-acylglycerophosphotidate, n-C14:1) (LPLIPAL2A141), EC 3.1.1.5
   2-tetradec-7-enoyl-sn-glycerol 3-phosphate + H2O -> Glycerol 3-phosphate + 2 H+ + Tetradecenoate (n-C14:1)  (cytosol)
   Genes: WP_084884567.1

113. Lysophospholipase L2 (2-acylglycerophosphotidate, n-C16:0) (LPLIPAL2A160), EC 3.1.1.5
   2-hexadecanoyl-sn-glycerol 3-phosphate + H2O -> Glycerol 3-phosphate + 2 H+ + Hexadecanoate (n-C16:0)  (cytosol)
   Genes: WP_084884567.1